# Nicotinate and nicotinamide metabolism - Lactobacillus jensenii
KEGG pathway lje00760
Organism: Lactobacillus jensenii (Prokaryotes > Bacteria > Bacilli > Lactobacillus)
The steps and any description are KEGG's general ones. This genome's genes are matched to them by orthology.
Class: Metabolism > Metabolism of cofactors and vitamins

Reactions:
- Nicotinate D-ribonucleotide <=> Deamino-NAD+. ATP + Nicotinate D-ribonucleotide <=> Diphosphate + Deamino-NAD+ (R03005, EC 2.7.7.18). Catalysed by nicotinate-nucleotide adenylyltransferase: nadD (BUE77_06395).
- Deamino-NAD+ => NAD+. ATP + Deamino-NAD+ + Ammonia <=> AMP + Diphosphate + NAD+ (R00189, EC 6.3.1.5). Catalysed by NAD+ synthase: BUE77_07260.
- Succinate semialdehyde => Succinate. Succinate semialdehyde + NAD+ + H2O <=> Succinate + NADH + H+ (R00713, EC 1.2.1.16). Catalysed by succinate-semialdehyde dehydrogenase / glutarate-semialdehyde dehydrogenase: BUE77_07450.
- Succinate semialdehyde => Succinate. Succinate semialdehyde + NADP+ + H2O <=> Succinate + NADPH + H+ (R00714, EC 1.2.1.16, 1.2.1.79). Catalysed by succinate-semialdehyde dehydrogenase / glutarate-semialdehyde dehydrogenase: BUE77_07450.
- Nicotinate D-ribonucleotide <=> Nicotinate. Nicotinate D-ribonucleotide + Diphosphate + ADP + Orthophosphate <=> Nicotinate + 5-Phospho-alpha-D-ribose 1-diphosphate + ATP + H2O + H+ (R01724, EC 6.3.4.21). Catalysed by nicotinate phosphoribosyltransferase: BUE77_07265.
- Nicotinamide D-ribonucleotide <=> NAD+. ATP + Nicotinamide D-ribonucleotide <=> Diphosphate + NAD+ (R00137, EC 2.7.7.18). Catalysed by nicotinate-nucleotide adenylyltransferase: nadD.
- NAD+ => NADP+. ATP + NAD+ <=> ADP + NADP+ (R00104, EC 2.7.1.23). Catalysed by NAD+ kinase: BUE77_03075.
- NAD+ => Nicotinamide. NAD+ + Histone N6-acetyl-L-lysine + H2O <=> Nicotinamide + Histone-L-lysine + O-Acetyl-ADP-ribose + H+ (R10633, EC 2.3.1.286). Catalysed by NAD-dependent protein deacetylase/lipoamidase: BUE77_00260.
- NAD+ => Nicotinamide. NAD+ + Protein N6-acetyl-L-lysine + H2O <=> Nicotinamide + Protein lysine + O-Acetyl-ADP-ribose + H+ (R10634, EC 2.3.1.286). Catalysed by NAD-dependent protein deacetylase/lipoamidase: BUE77_00260.
